A KEGG organism pathway
Organism: Aquipluma nitroreducens (Prokaryotes > Bacteria > Bacteroidota > Aquipluma)
Projected from a reference pathway through KEGG orthologs, so not all of it need apply to this organism.

[Reaction sequence 1]
1. Phosphoenolpyruvate + CO2 => Oxaloacetate. Orthophosphate + Oxaloacetate <=> H2O + Phosphoenolpyruvate + CO2 (R00345, EC 4.1.1.31). Catalysed by phosphoenolpyruvate carboxylase: AQPE_2331.
2. Oxaloacetate => (S)-Malate. (S)-Malate + NAD+ <=> Oxaloacetate + NADH + H+ (R00342, EC 1.1.1.37). Catalysed by malate dehydrogenase: AQPE_3149.

[Reaction sequence 2]
1. (S)-Malate <=> Pyruvate + CO2. (S)-Malate + NADP+ <=> Pyruvate + CO2 + NADPH + H+ (R00216, EC 1.1.1.40). Catalysed by malate dehydrogenase (oxaloacetate-decarboxylating)(NADP+): AQPE_1523, AQPE_1884.
2. Pyruvate => Phosphoenolpyruvate. ATP + Pyruvate + Orthophosphate <=> AMP + Phosphoenolpyruvate + Diphosphate (R00206, EC 2.7.9.1). Catalysed by pyruvate, orthophosphate dikinase: AQPE_4479.

[Reaction sequence 3 (genes listed for only part of it)]
1. CO2 + D-Ribulose 1,5-bisphosphate => 3-Phospho-D-glycerate. Reaction R00024. No gene is listed for this step.
2. 3-Phospho-D-glycerate => 3-Phospho-D-glyceroyl phosphate. ATP + 3-Phospho-D-glycerate <=> ADP + 3-Phospho-D-glyceroyl phosphate (R01512, EC 2.7.2.3). Catalysed by phosphoglycerate kinase: AQPE_2652.
3. 3-Phospho-D-glyceroyl phosphate => D-Glyceraldehyde 3-phosphate. D-Glyceraldehyde 3-phosphate + Orthophosphate + NAD+ <=> 3-Phospho-D-glyceroyl phosphate + NADH + H+ (R01061, EC 1.2.1.12). Catalysed by glyceraldehyde 3-phosphate dehydrogenase (phosphorylating): AQPE_3440.
4. D-Glyceraldehyde 3-phosphate <=> Glycerone phosphate (R01015, EC 5.3.1.1). Catalysed by triosephosphate isomerase (TIM): AQPE_4799.
5. D-Glyceraldehyde 3-phosphate + Glycerone phosphate => D-Fructose 1,6-bisphosphate. D-Fructose 1,6-bisphosphate <=> Glycerone phosphate + D-Glyceraldehyde 3-phosphate (R01068, EC 4.1.2.13). Catalysed by fructose-bisphosphate aldolase, class II: AQPE_3456, AQPE_3457.
6. D-Fructose 1,6-bisphosphate => D-Fructose 6-phosphate. Reaction R00762. No gene is listed for this step.
7. D-Fructose 6-phosphate + D-Glyceraldehyde 3-phosphate <=> D-Erythrose 4-phosphate + D-Xylulose 5-phosphate (R01067, EC 2.2.1.1). Catalysed by transketolase: AQPE_4685.
8. D-Erythrose 4-phosphate + Glycerone phosphate => Sedoheptulose 1,7-bisphosphate. Sedoheptulose 1,7-bisphosphate <=> Glycerone phosphate + D-Erythrose 4-phosphate (R01829, EC 4.1.2.13). Catalysed by fructose-bisphosphate aldolase, class II: AQPE_3456, AQPE_3457.
9. From the product of step 7: D-Erythrose 4-phosphate + D-Fructose 6-phosphate => Sedoheptulose 7-phosphate + D-Glyceraldehyde 3-phosphate. Sedoheptulose 7-phosphate + D-Glyceraldehyde 3-phosphate <=> D-Erythrose 4-phosphate + D-Fructose 6-phosphate (R08575, EC 2.2.1.2). Catalysed by transaldolase: AQPE_4326.
10. From the product of step 8: Sedoheptulose 1,7-bisphosphate => Sedoheptulose 7-phosphate. Reaction R01845. No gene is listed for this step.
11. Sedoheptulose 7-phosphate + D-Glyceraldehyde 3-phosphate <=> D-Ribose 5-phosphate + D-Xylulose 5-phosphate (R01641, EC 2.2.1.1). Catalysed by transketolase: AQPE_4685.
12. D-Ribose 5-phosphate <=> D-Ribulose 5-phosphate (R01056, EC 5.3.1.6). Catalysed by ribose 5-phosphate isomerase B: AQPE_2297.
13. From the product of step 11: D-Xylulose 5-phosphate => D-Ribulose 5-phosphate. D-Ribulose 5-phosphate <=> D-Xylulose 5-phosphate (R01529, EC 5.1.3.1). Catalysed by ribulose-phosphate 3-epimerase: AQPE_4567.
14. D-Ribulose 5-phosphate => D-Ribulose 1,5-bisphosphate. Reaction R01523. No gene is listed for this step.

[Further reactions]
- Oxaloacetate => Phosphoenolpyruvate. ATP + Oxaloacetate <=> ADP + Phosphoenolpyruvate + CO2 (R00341, EC 4.1.1.49). Catalysed by phosphoenolpyruvate carboxykinase (ATP): AQPE_5017.

The pathway described above: Carbon fixation in photosynthetic organisms - Aquipluma nitroreducens
KEGG pathway anf00710
Class: Metabolism > Energy metabolism

[Modules complete in this genome]
- CAM (Crassulacean acid metabolism), dark (M00168)
- CAM (Crassulacean acid metabolism), light (M00169)
